CMP-3-deoxy-D-manno-octulosonate biosynthesis in Agrobacterium tomkonis CFBP 6623

Class: Nucleotide-sugar biosynthesis. Proteins placed by automatic annotation (unreviewed entries).

Sub-pathway: CMP-3-deoxy-D-manno-octulosonate from 3-deoxy-D-manno-octulosonate and CTP
Step 1 of 1: 3-deoxy-manno-octulosonate cytidylyltransferase (EC 2.7.7.38). Genes: kdsB (AGR3A_Cc440040, A0A1S7QP43)
  3-deoxy-alpha-D-manno-oct-2-ulosonate + CTP = CMP-3-deoxy-beta-D-manno-octulosonate + diphosphate [RHEA:23448]
